# Solute transport > carrier-mediated transport > DMT superfamily > nucleobase cation transporter (UPS)

Organism: Brachypodium distachyon
Source: MapMan bin assignment (PLAZA 5.0)

Genes assigned to this bin (4):
Bradi4g06782 LOC100837106 LOC100839431 LOC100842060

Identifier: 24.2.1.2
Parent bin: Solute transport > carrier-mediated transport > DMT superfamily
